A KEGG organism pathway
Organism: Nakamurella antarctica (Prokaryotes > Bacteria > Actinomycetota > Nakamurella)
Derived from the reference map by orthology, which does not show that the pathway is active here.
Only part of this genome's gene assignments is listed here.

Reactions
L-Selenocysteine => L-Alanine + Hydrogen selenide. L-Selenocysteine + Reduced acceptor <=> Hydrogen selenide + L-Alanine + Acceptor (R03599, EC 4.4.1.16). Catalysed by cysteine desulfurase / selenocysteine lyase: EH165_07795.
L-Selenocysteine => L-Selenocystathionine. O-Phosphorylhomoserine + L-Selenocysteine <=> L-Selenocystathionine + Orthophosphate (R04944, EC 2.5.1.48). Catalysed by cystathionine gamma-synthase: EH165_01360, EH165_03625.
Selenohomocysteine => L-Selenomethionine. Selenohomocysteine + 5-Methyltetrahydropteroyltri-L-glutamate <=> L-Selenomethionine + Tetrahydropteroyltri-L-glutamate (R09365, EC 2.1.1.13). Catalysed by 5-methyltetrahydrofolate--homocysteine methyltransferase: metH (EH165_07190).
L-Selenomethionine => Selenomethionyl-tRNA(Met). ATP + L-Selenomethionine + tRNA(Met) <=> AMP + Diphosphate + Selenomethionyl-tRNA(Met) (R04773, EC 6.1.1.10). Catalysed by methionyl-tRNA synthetase: EH165_03305.
L-Selenocysteine => L-Selenocystathionine. O-Succinyl-L-homoserine + L-Selenocysteine <=> L-Selenocystathionine + Succinate (R04946, EC 2.5.1.48). Catalysed by cystathionine gamma-synthase: EH165_01360, EH165_03625.
Selenite => Hydrogen selenide. Hydrogen selenide + 3 NADP+ + 3 H2O <=> Selenite + 3 NADPH + 5 H+ (R03596, EC 1.8.1.9). Catalysed by thioredoxin reductase (NADPH): trxB (EH165_15145).
Methylselenic acid => Methaneselenol. 2 NADPH + 2 H+ + Methylselenic acid <=> 2 NADP+ + 2 H2O + Methaneselenol (R09372, EC 1.8.1.9). Catalysed by thioredoxin reductase (NADPH): trxB.

This pathway is Selenocompound metabolism - Nakamurella antarctica.
KEGG pathway nak00450
Class: Metabolism > Metabolism of other amino acids
